Pathway: Riboflavin metabolism - Blautia obeum
KEGG pathway rob00740
Organism: Blautia obeum (Prokaryotes > Bacteria > Clostridia > Blautia)
The steps and any description are KEGG's general ones. This genome's genes are matched to them by orthology.
Class: Metabolism > Metabolism of cofactors and vitamins

Riboflavin biosynthesis, plants and bacteria, GTP => riboflavin/FMN/FAD (module M00125, partly present):
1) GTP => 2,5-Diamino-6-(5-phospho-D-ribosylamino)pyrimidin-4(3H)-one. GTP + 4 H2O <=> Formate + 2,5-Diamino-6-(5-phospho-D-ribosylamino)pyrimidin-4(3H)-one + 2 Orthophosphate (R00425, EC 3.5.4.25). Catalysed by 3,4-dihydroxy 2-butanone 4-phosphate synthase / GTP cyclohydrolase II: CK5_11530.
2) 2,5-Diamino-6-(5-phospho-D-ribosylamino)pyrimidin-4(3H)-one => 5-Amino-6-(5'-phosphoribosylamino)uracil. 2,5-Diamino-6-(5-phospho-D-ribosylamino)pyrimidin-4(3H)-one + H2O <=> 5-Amino-6-(5'-phosphoribosylamino)uracil + Ammonia (R03459, EC 3.5.4.26). Catalysed by diaminohydroxyphosphoribosylaminopyrimidine deaminase / 5-amino-6-(5-phosphoribosylamino)uracil reductase: CK5_11510.
3) 5-Amino-6-(5'-phosphoribosylamino)uracil => 5-Amino-6-(5'-phospho-D-ribitylamino)uracil. 5-Amino-6-(5'-phospho-D-ribitylamino)uracil + NADP+ <=> 5-Amino-6-(5'-phosphoribosylamino)uracil + NADPH + H+ (R03458, EC 1.1.1.193). Catalysed by diaminohydroxyphosphoribosylaminopyrimidine deaminase / 5-amino-6-(5-phosphoribosylamino)uracil reductase: CK5_11510.
4) 5-Amino-6-(5'-phospho-D-ribitylamino)uracil => 5-Amino-6-(1-D-ribitylamino)uracil. Reaction R07280. No gene is listed for this step.
5) New starting compound: D-Ribulose 5-phosphate => L-3,4-Dihydroxybutan-2-one 4-phosphate. D-Ribulose 5-phosphate <=> L-3,4-Dihydroxybutan-2-one 4-phosphate + Formate (R07281, EC 4.1.99.12). Catalysed by 3,4-dihydroxy 2-butanone 4-phosphate synthase / GTP cyclohydrolase II: CK5_11530.
6) 5-Amino-6-(1-D-ribitylamino)uracil + L-3,4-Dihydroxybutan-2-one 4-phosphate => 6,7-Dimethyl-8-(D-ribityl)lumazine. 5-Amino-6-(1-D-ribitylamino)uracil + L-3,4-Dihydroxybutan-2-one 4-phosphate <=> 6,7-Dimethyl-8-(D-ribityl)lumazine + 2 H2O + Orthophosphate (R04457, EC 2.5.1.78). Catalysed by 6,7-dimethyl-8-ribityllumazine synthase: CK5_11540.
7) 6,7-Dimethyl-8-(D-ribityl)lumazine => Riboflavin. 2 6,7-Dimethyl-8-(D-ribityl)lumazine <=> Riboflavin + 5-Amino-6-(1-D-ribitylamino)uracil (R00066, EC 2.5.1.9). Catalysed by riboflavin synthase: CK5_11520.
8) Riboflavin => FMN. ATP + Riboflavin <=> ADP + FMN (R00549, EC 2.7.1.26). Catalysed by riboflavin kinase / FMN adenylyltransferase: CK5_29800.
9) FMN => FAD. ATP + FMN <=> Diphosphate + FAD (R00161, EC 2.7.7.2). Catalysed by riboflavin kinase / FMN adenylyltransferase: CK5_29800.

Further reactions:
- Dimethylallyl diphosphate => Dimethylallyl phosphate. Dimethylallyl diphosphate + H2O <=> Dimethylallyl phosphate + Orthophosphate (R12896, EC 3.6.1.-). Catalysed by ADP-ribose diphosphatase: CK5_15950.
- Prenol => Dimethylallyl phosphate. Prenol + ATP <=> Dimethylallyl phosphate + ADP (R12897, EC 2.7.1.-). Catalysed by hydroxyethylthiazole kinase: CK5_17330.
